L-proline biosynthesis in Alloscardovia theropitheci

Class: Amino-acid biosynthesis. Proteins placed by automatic annotation (unreviewed entries).

Sub-pathway: L-glutamate 5-semialdehyde from L-glutamate
Step 1 of 2: glutamate 5-kinase (EC 2.7.2.11). Genes: proB (EJ419_03250, A0A4R0QQD5)
  L-glutamate + ATP = L-glutamyl 5-phosphate + ADP [RHEA:14877]
Step 2 of 2: glutamate-5-semialdehyde dehydrogenase (EC 1.2.1.41). Genes: proA (EJ419_07945, A0A4R0QN09)
  L-glutamate 5-semialdehyde + phosphate + NADP(+) = L-glutamyl 5-phosphate + NADPH + H(+) [RHEA:19541]

Sub-pathway: L-proline from L-glutamate 5-semialdehyde
Step 1 of 1: pyrroline-5-carboxylate reductase (EC 1.5.1.2). Genes: proC (EJ419_07765, A0A4R0QR90)
  L-proline + NAD(+) = (S)-1-pyrroline-5-carboxylate + NADH + 2 H(+) [RHEA:14105]
  L-proline + NADP(+) = (S)-1-pyrroline-5-carboxylate + NADPH + 2 H(+) [RHEA:14109]
